# Carubv10020399m.g targets (part 4 of 5)

Organism: Capsella rubella
Source: PlantRegMap
Method: promoter scan with the factor's binding motif, no further support

Genes with the motif in their promoter, continued:
Carubv10017291m.g, Carubv10017293m.g, Carubv10017296m.g, Carubv10017297m.g, Carubv10017299m.g, Carubv10017303m.g, Carubv10017309m.g, Carubv10017332m.g, Carubv10017336m.g, Carubv10017337m.g, Carubv10017341m.g, Carubv10017347m.g, Carubv10017349m.g, Carubv10017352m.g, Carubv10017355m.g, Carubv10017359m.g, Carubv10017361m.g, Carubv10017362m.g, Carubv10017363m.g, Carubv10017366m.g, Carubv10017370m.g, Carubv10017371m.g, Carubv10017372m.g, Carubv10017375m.g, Carubv10017377m.g,
Carubv10017378m.g, Carubv10017379m.g, Carubv10017385m.g, Carubv10017392m.g, Carubv10017394m.g, Carubv10017397m.g, Carubv10017406m.g, Carubv10017409m.g, Carubv10017419m.g, Carubv10017425m.g, Carubv10017436m.g, Carubv10017443m.g, Carubv10017450m.g, Carubv10017462m.g, Carubv10017463m.g, Carubv10017472m.g, Carubv10017475m.g, Carubv10017489m.g, Carubv10017494m.g, Carubv10017498m.g, Carubv10017503m.g, Carubv10017519m.g, Carubv10017522m.g, Carubv10017529m.g, Carubv10017532m.g,
Carubv10017537m.g, Carubv10017538m.g, Carubv10017540m.g, Carubv10017542m.g, Carubv10017546m.g, Carubv10017554m.g, Carubv10017564m.g, Carubv10017565m.g, Carubv10017570m.g, Carubv10017573m.g, Carubv10017578m.g, Carubv10017582m.g, Carubv10017590m.g, Carubv10017592m.g, Carubv10017598m.g, Carubv10017612m.g, Carubv10017616m.g, Carubv10017618m.g, Carubv10017620m.g, Carubv10017622m.g, Carubv10017631m.g, Carubv10017633m.g, Carubv10017634m.g, Carubv10017637m.g, Carubv10017638m.g,
Carubv10017641m.g, Carubv10017642m.g, Carubv10017649m.g, Carubv10017656m.g, Carubv10017660m.g, Carubv10017671m.g, Carubv10017680m.g, Carubv10017682m.g, Carubv10017685m.g, Carubv10017687m.g, Carubv10017693m.g, Carubv10017696m.g, Carubv10017697m.g, Carubv10017703m.g, Carubv10017704m.g, Carubv10017708m.g, Carubv10017709m.g, Carubv10017723m.g, Carubv10017730m.g, Carubv10017731m.g, Carubv10017738m.g, Carubv10017742m.g, Carubv10017744m.g, Carubv10017745m.g, Carubv10017746m.g,
Carubv10017747m.g, Carubv10017750m.g, Carubv10017759m.g, Carubv10017762m.g, Carubv10017767m.g, Carubv10017768m.g, Carubv10017780m.g, Carubv10017781m.g, Carubv10017785m.g, Carubv10017792m.g, Carubv10017797m.g, Carubv10017800m.g, Carubv10017808m.g, Carubv10017809m.g, Carubv10017813m.g, Carubv10017816m.g, Carubv10017823m.g, Carubv10017824m.g, Carubv10017828m.g, Carubv10017839m.g, Carubv10017843m.g, Carubv10017846m.g, Carubv10017850m.g, Carubv10017863m.g, Carubv10017864m.g,
Carubv10017866m.g, Carubv10017872m.g, Carubv10017873m.g, Carubv10017874m.g, Carubv10017880m.g, Carubv10017889m.g, Carubv10017890m.g, Carubv10017894m.g, Carubv10017897m.g, Carubv10017903m.g, Carubv10017920m.g, Carubv10017922m.g, Carubv10017925m.g, Carubv10017928m.g, Carubv10017931m.g, Carubv10017939m.g, Carubv10017944m.g, Carubv10017951m.g, Carubv10017953m.g, Carubv10017958m.g, Carubv10017960m.g, Carubv10017961m.g, Carubv10017962m.g, Carubv10017963m.g, Carubv10017969m.g,
Carubv10017974m.g, Carubv10017975m.g, Carubv10017986m.g, Carubv10017991m.g, Carubv10017993m.g, Carubv10017994m.g, Carubv10017997m.g, Carubv10018004m.g, Carubv10018005m.g, Carubv10018008m.g, Carubv10018014m.g, Carubv10018016m.g, Carubv10018022m.g, Carubv10018028m.g, Carubv10018033m.g, Carubv10018036m.g, Carubv10018037m.g, Carubv10018038m.g, Carubv10018039m.g, Carubv10018041m.g, Carubv10018048m.g, Carubv10018051m.g, Carubv10018052m.g, Carubv10018054m.g, Carubv10018056m.g,
Carubv10018060m.g, Carubv10018061m.g, Carubv10018063m.g, Carubv10018071m.g, Carubv10018077m.g, Carubv10018084m.g, Carubv10018090m.g, Carubv10018100m.g, Carubv10018104m.g, Carubv10018109m.g, Carubv10018111m.g, Carubv10018113m.g, Carubv10018115m.g, Carubv10018116m.g, Carubv10018119m.g, Carubv10018127m.g, Carubv10018138m.g, Carubv10018146m.g, Carubv10018148m.g, Carubv10018149m.g, Carubv10018153m.g, Carubv10018157m.g, Carubv10018159m.g, Carubv10018161m.g, Carubv10018163m.g,
Carubv10018164m.g, Carubv10018171m.g, Carubv10018172m.g, Carubv10018173m.g, Carubv10018177m.g, Carubv10018181m.g, Carubv10018196m.g, Carubv10018198m.g, Carubv10018201m.g, Carubv10018205m.g, Carubv10018211m.g, Carubv10018217m.g, Carubv10018221m.g, Carubv10018222m.g, Carubv10018226m.g, Carubv10018231m.g, Carubv10018232m.g, Carubv10018234m.g, Carubv10018246m.g, Carubv10018253m.g, Carubv10018258m.g, Carubv10018262m.g, Carubv10018265m.g, Carubv10018266m.g, Carubv10018272m.g,
Carubv10018281m.g, Carubv10018283m.g, Carubv10018284m.g, Carubv10018287m.g, Carubv10018288m.g, Carubv10018292m.g, Carubv10018298m.g, Carubv10018305m.g, Carubv10018306m.g, Carubv10018310m.g, Carubv10018323m.g, Carubv10018325m.g, Carubv10018331m.g, Carubv10018332m.g, Carubv10018339m.g, Carubv10018343m.g, Carubv10018345m.g, Carubv10018346m.g, Carubv10018355m.g, Carubv10018356m.g, Carubv10018362m.g, Carubv10018373m.g, Carubv10018374m.g, Carubv10018376m.g, Carubv10018377m.g,
Carubv10018382m.g, Carubv10018383m.g, Carubv10018386m.g, Carubv10018392m.g, Carubv10018393m.g, Carubv10018408m.g, Carubv10018412m.g, Carubv10018413m.g, Carubv10018418m.g, Carubv10018424m.g, Carubv10018438m.g, Carubv10018439m.g, Carubv10018441m.g, Carubv10018445m.g, Carubv10018446m.g, Carubv10018456m.g, Carubv10018457m.g, Carubv10018458m.g, Carubv10018459m.g, Carubv10018468m.g, Carubv10018475m.g, Carubv10018476m.g, Carubv10018478m.g, Carubv10018481m.g, Carubv10018487m.g,
Carubv10018490m.g, Carubv10018502m.g, Carubv10018504m.g, Carubv10018505m.g, Carubv10018506m.g, Carubv10018507m.g, Carubv10018508m.g, Carubv10018511m.g, Carubv10018516m.g, Carubv10018517m.g, Carubv10018524m.g, Carubv10018527m.g, Carubv10018534m.g, Carubv10018543m.g, Carubv10018546m.g, Carubv10018551m.g, Carubv10018552m.g, Carubv10018554m.g, Carubv10018566m.g, Carubv10018585m.g, Carubv10018589m.g, Carubv10018597m.g, Carubv10018614m.g, Carubv10018616m.g, Carubv10018617m.g,
Carubv10018624m.g, Carubv10018645m.g, Carubv10018646m.g, Carubv10018656m.g, Carubv10018657m.g, Carubv10018659m.g, Carubv10018669m.g, Carubv10018670m.g, Carubv10018672m.g, Carubv10018691m.g, Carubv10018697m.g, Carubv10018700m.g, Carubv10018702m.g, Carubv10018704m.g, Carubv10018705m.g, Carubv10018712m.g, Carubv10018713m.g, Carubv10018716m.g, Carubv10018717m.g, Carubv10018718m.g, Carubv10018726m.g, Carubv10018729m.g, Carubv10018738m.g, Carubv10018748m.g, Carubv10018752m.g,
Carubv10018753m.g, Carubv10018754m.g, Carubv10018761m.g, Carubv10018770m.g, Carubv10018771m.g, Carubv10018773m.g, Carubv10018775m.g, Carubv10018776m.g, Carubv10018792m.g, Carubv10018794m.g, Carubv10018798m.g, Carubv10018800m.g, Carubv10018802m.g, Carubv10018806m.g, Carubv10018808m.g, Carubv10018812m.g, Carubv10018813m.g, Carubv10018822m.g, Carubv10018823m.g, Carubv10018832m.g, Carubv10018835m.g, Carubv10018845m.g, Carubv10018851m.g, Carubv10018854m.g, Carubv10018856m.g,
Carubv10018860m.g, Carubv10018862m.g, Carubv10018863m.g, Carubv10018872m.g, Carubv10018877m.g, Carubv10018879m.g, Carubv10018888m.g, Carubv10018894m.g, Carubv10018900m.g, Carubv10018901m.g, Carubv10018907m.g, Carubv10018908m.g, Carubv10018911m.g, Carubv10018913m.g, Carubv10018914m.g, Carubv10018916m.g, Carubv10018923m.g, Carubv10018933m.g, Carubv10018938m.g, Carubv10018940m.g, Carubv10018953m.g, Carubv10018954m.g, Carubv10018955m.g, Carubv10018959m.g, Carubv10018960m.g,
Carubv10018971m.g, Carubv10018975m.g, Carubv10018976m.g, Carubv10018982m.g, Carubv10018988m.g, Carubv10018992m.g, Carubv10018995m.g, Carubv10018997m.g, Carubv10019003m.g, Carubv10019019m.g, Carubv10019021m.g, Carubv10019039m.g, Carubv10019041m.g, Carubv10019048m.g, Carubv10019049m.g, Carubv10019052m.g, Carubv10019063m.g, Carubv10019065m.g, Carubv10019067m.g, Carubv10019075m.g, Carubv10019082m.g, Carubv10019096m.g, Carubv10019097m.g, Carubv10019100m.g, Carubv10019105m.g,
Carubv10019107m.g, Carubv10019111m.g, Carubv10019112m.g, Carubv10019113m.g, Carubv10019117m.g, Carubv10019118m.g, Carubv10019119m.g, Carubv10019122m.g, Carubv10019125m.g, Carubv10019143m.g, Carubv10019145m.g, Carubv10019146m.g, Carubv10019150m.g, Carubv10019152m.g, Carubv10019154m.g, Carubv10019155m.g, Carubv10019159m.g, Carubv10019169m.g, Carubv10019170m.g, Carubv10019172m.g, Carubv10019178m.g, Carubv10019182m.g, Carubv10019183m.g, Carubv10019187m.g, Carubv10019189m.g,
Carubv10019194m.g, Carubv10019198m.g, Carubv10019200m.g, Carubv10019206m.g, Carubv10019213m.g, Carubv10019214m.g, Carubv10019220m.g, Carubv10019233m.g, Carubv10019237m.g, Carubv10019238m.g, Carubv10019254m.g, Carubv10019257m.g, Carubv10019258m.g, Carubv10019259m.g, Carubv10019265m.g, Carubv10019274m.g, Carubv10019276m.g, Carubv10019278m.g, Carubv10019281m.g, Carubv10019285m.g, Carubv10019286m.g, Carubv10019293m.g, Carubv10019296m.g, Carubv10019303m.g, Carubv10019305m.g,
Carubv10019309m.g, Carubv10019312m.g, Carubv10019315m.g, Carubv10019321m.g, Carubv10019330m.g, Carubv10019334m.g, Carubv10019336m.g, Carubv10019339m.g, Carubv10019345m.g, Carubv10019349m.g, Carubv10019351m.g, Carubv10019355m.g, Carubv10019363m.g, Carubv10019367m.g, Carubv10019373m.g, Carubv10019378m.g, Carubv10019393m.g, Carubv10019395m.g, Carubv10019400m.g, Carubv10019405m.g, Carubv10019407m.g, Carubv10019418m.g, Carubv10019423m.g, Carubv10019424m.g, Carubv10019428m.g,
Carubv10019429m.g, Carubv10019437m.g, Carubv10019445m.g, Carubv10019452m.g, Carubv10019453m.g, Carubv10019455m.g, Carubv10019457m.g, Carubv10019462m.g, Carubv10019466m.g, Carubv10019469m.g, Carubv10019471m.g, Carubv10019473m.g, Carubv10019474m.g, Carubv10019475m.g, Carubv10019480m.g, Carubv10019489m.g, Carubv10019491m.g, Carubv10019493m.g, Carubv10019499m.g, Carubv10019507m.g, Carubv10019514m.g, Carubv10019515m.g, Carubv10019519m.g, Carubv10019521m.g, Carubv10019523m.g,
Carubv10019532m.g, Carubv10019538m.g, Carubv10019548m.g, Carubv10019551m.g, Carubv10019552m.g, Carubv10019555m.g, Carubv10019569m.g, Carubv10019576m.g, Carubv10019579m.g, Carubv10019587m.g, Carubv10019597m.g, Carubv10019608m.g, Carubv10019609m.g, Carubv10019610m.g, Carubv10019632m.g, Carubv10019647m.g, Carubv10019650m.g, Carubv10019654m.g, Carubv10019655m.g, Carubv10019659m.g, Carubv10019666m.g, Carubv10019668m.g, Carubv10019670m.g, Carubv10019677m.g, Carubv10019679m.g,
Carubv10019681m.g, Carubv10019682m.g, Carubv10019683m.g, Carubv10019693m.g, Carubv10019695m.g, Carubv10019696m.g, Carubv10019698m.g, Carubv10019700m.g, Carubv10019702m.g, Carubv10019703m.g, Carubv10019707m.g, Carubv10019708m.g, Carubv10019709m.g, Carubv10019713m.g, Carubv10019715m.g, Carubv10019718m.g, Carubv10019720m.g, Carubv10019725m.g, Carubv10019730m.g, Carubv10019733m.g, Carubv10019743m.g, Carubv10019744m.g, Carubv10019747m.g, Carubv10019748m.g, Carubv10019751m.g,
Carubv10019755m.g, Carubv10019756m.g, Carubv10019760m.g, Carubv10019762m.g, Carubv10019767m.g, Carubv10019773m.g, Carubv10019776m.g, Carubv10019777m.g, Carubv10019781m.g, Carubv10019783m.g, Carubv10019785m.g, Carubv10019788m.g, Carubv10019789m.g, Carubv10019792m.g, Carubv10019794m.g, Carubv10019795m.g, Carubv10019803m.g, Carubv10019805m.g, Carubv10019806m.g, Carubv10019807m.g, Carubv10019808m.g, Carubv10019812m.g, Carubv10019823m.g, Carubv10019828m.g, Carubv10019832m.g,
Carubv10019838m.g, Carubv10019839m.g, Carubv10019841m.g, Carubv10019843m.g, Carubv10019846m.g, Carubv10019848m.g, Carubv10019850m.g, Carubv10019852m.g, Carubv10019853m.g, Carubv10019857m.g, Carubv10019861m.g, Carubv10019863m.g, Carubv10019865m.g, Carubv10019871m.g, Carubv10019880m.g, Carubv10019884m.g, Carubv10019891m.g, Carubv10019892m.g, Carubv10019893m.g, Carubv10019900m.g, Carubv10019901m.g, Carubv10019905m.g, Carubv10019912m.g, Carubv10019916m.g, Carubv10019917m.g,
Carubv10019922m.g, Carubv10019926m.g, Carubv10019927m.g, Carubv10019931m.g, Carubv10019932m.g, Carubv10019937m.g, Carubv10019941m.g, Carubv10019943m.g, Carubv10019955m.g, Carubv10019965m.g, Carubv10019969m.g, Carubv10019970m.g, Carubv10019971m.g, Carubv10019974m.g, Carubv10019981m.g, Carubv10019984m.g, Carubv10019987m.g, Carubv10019989m.g, Carubv10019990m.g, Carubv10019999m.g, Carubv10020004m.g, Carubv10020011m.g, Carubv10020016m.g, Carubv10020025m.g, Carubv10020027m.g,
Carubv10020033m.g, Carubv10020039m.g, Carubv10020043m.g, Carubv10020046m.g, Carubv10020048m.g, Carubv10020051m.g, Carubv10020052m.g, Carubv10020053m.g, Carubv10020054m.g, Carubv10020055m.g, Carubv10020056m.g, Carubv10020064m.g, Carubv10020067m.g, Carubv10020071m.g, Carubv10020072m.g, Carubv10020076m.g, Carubv10020082m.g, Carubv10020084m.g, Carubv10020086m.g, Carubv10020088m.g, Carubv10020091m.g, Carubv10020100m.g, Carubv10020110m.g, Carubv10020112m.g, Carubv10020114m.g,
Carubv10020116m.g, Carubv10020117m.g, Carubv10020121m.g, Carubv10020127m.g, Carubv10020132m.g, Carubv10020133m.g, Carubv10020134m.g, Carubv10020136m.g, Carubv10020140m.g, Carubv10020145m.g, Carubv10020153m.g, Carubv10020154m.g, Carubv10020162m.g, Carubv10020163m.g, Carubv10020164m.g, Carubv10020167m.g, Carubv10020175m.g, Carubv10020177m.g, Carubv10020178m.g, Carubv10020181m.g, Carubv10020185m.g, Carubv10020186m.g, Carubv10020192m.g, Carubv10020200m.g, Carubv10020201m.g,
Carubv10020205m.g, Carubv10020209m.g, Carubv10020210m.g, Carubv10020212m.g, Carubv10020215m.g, Carubv10020219m.g, Carubv10020222m.g, Carubv10020223m.g, Carubv10020229m.g, Carubv10020230m.g, Carubv10020235m.g, Carubv10020238m.g, Carubv10020241m.g, Carubv10020245m.g, Carubv10020249m.g, Carubv10020254m.g, Carubv10020256m.g, Carubv10020259m.g, Carubv10020260m.g, Carubv10020261m.g, Carubv10020266m.g, Carubv10020268m.g, Carubv10020274m.g, Carubv10020278m.g, Carubv10020280m.g,
Carubv10020281m.g, Carubv10020293m.g, Carubv10020300m.g, Carubv10020303m.g, Carubv10020307m.g, Carubv10020310m.g, Carubv10020318m.g, Carubv10020320m.g, Carubv10020326m.g, Carubv10020327m.g, Carubv10020330m.g, Carubv10020332m.g, Carubv10020337m.g, Carubv10020344m.g, Carubv10020346m.g, Carubv10020351m.g, Carubv10020353m.g, Carubv10020362m.g, Carubv10020363m.g, Carubv10020369m.g, Carubv10020371m.g, Carubv10020373m.g, Carubv10020378m.g, Carubv10020384m.g, Carubv10020389m.g,
Carubv10020390m.g, Carubv10020391m.g, Carubv10020401m.g, Carubv10020422m.g, Carubv10020424m.g, Carubv10020442m.g, Carubv10020457m.g, Carubv10020458m.g, Carubv10020461m.g, Carubv10020463m.g, Carubv10020465m.g, Carubv10020468m.g, Carubv10020472m.g, Carubv10020476m.g, Carubv10020479m.g, Carubv10020481m.g, Carubv10020484m.g, Carubv10020494m.g, Carubv10020498m.g, Carubv10020501m.g, Carubv10020503m.g, Carubv10020510m.g, Carubv10020514m.g, Carubv10020517m.g, Carubv10020520m.g,
Carubv10020524m.g, Carubv10020525m.g, Carubv10020526m.g, Carubv10020530m.g, Carubv10020537m.g, Carubv10020551m.g, Carubv10020553m.g, Carubv10020556m.g, Carubv10020567m.g, Carubv10020582m.g, Carubv10020586m.g, Carubv10020589m.g, Carubv10020591m.g, Carubv10020596m.g, Carubv10020597m.g, Carubv10020598m.g, Carubv10020599m.g, Carubv10020602m.g, Carubv10020616m.g, Carubv10020618m.g, Carubv10020622m.g, Carubv10020625m.g, Carubv10020626m.g, Carubv10020629m.g, Carubv10020633m.g,
Carubv10020637m.g, Carubv10020641m.g, Carubv10020650m.g, Carubv10020651m.g, Carubv10020656m.g, Carubv10020659m.g, Carubv10020660m.g, Carubv10020661m.g, Carubv10020664m.g, Carubv10020665m.g, Carubv10020667m.g, Carubv10020676m.g, Carubv10020680m.g, Carubv10020684m.g, Carubv10020686m.g, Carubv10020688m.g, Carubv10020691m.g, Carubv10020696m.g, Carubv10020707m.g, Carubv10020708m.g, Carubv10020714m.g, Carubv10020715m.g, Carubv10020718m.g, Carubv10020719m.g, Carubv10020726m.g,
Carubv10020731m.g, Carubv10020735m.g, Carubv10020741m.g, Carubv10020742m.g, Carubv10020743m.g, Carubv10020750m.g, Carubv10020752m.g, Carubv10020757m.g, Carubv10020764m.g, Carubv10020765m.g, Carubv10020766m.g, Carubv10020768m.g, Carubv10020770m.g, Carubv10020780m.g, Carubv10020786m.g, Carubv10020787m.g, Carubv10020788m.g, Carubv10020792m.g, Carubv10020795m.g, Carubv10020802m.g, Carubv10020807m.g, Carubv10020811m.g, Carubv10020814m.g, Carubv10020822m.g, Carubv10020833m.g,
Carubv10020845m.g, Carubv10020852m.g, Carubv10020853m.g, Carubv10020855m.g, Carubv10020860m.g, Carubv10020864m.g, Carubv10020871m.g, Carubv10020884m.g, Carubv10020886m.g, Carubv10020890m.g, Carubv10020898m.g, Carubv10020906m.g, Carubv10020908m.g, Carubv10020911m.g, Carubv10020913m.g, Carubv10020918m.g, Carubv10020925m.g, Carubv10020928m.g, Carubv10020930m.g, Carubv10020934m.g, Carubv10020937m.g, Carubv10020938m.g, Carubv10020942m.g, Carubv10020943m.g, Carubv10020944m.g,
Carubv10020945m.g, Carubv10020949m.g, Carubv10020953m.g, Carubv10020957m.g, Carubv10020962m.g, Carubv10020963m.g, Carubv10020966m.g, Carubv10020967m.g, Carubv10020968m.g, Carubv10020979m.g, Carubv10020983m.g, Carubv10020984m.g, Carubv10020988m.g, Carubv10020992m.g, Carubv10020996m.g, Carubv10020997m.g, Carubv10021004m.g, Carubv10021009m.g, Carubv10021011m.g, Carubv10021012m.g, Carubv10021021m.g, Carubv10021026m.g, Carubv10021036m.g, Carubv10021037m.g, Carubv10021044m.g,
Carubv10021045m.g, Carubv10021047m.g, Carubv10021050m.g, Carubv10021053m.g, Carubv10021058m.g, Carubv10021064m.g, Carubv10021065m.g, Carubv10021067m.g, Carubv10021070m.g, Carubv10021077m.g, Carubv10021078m.g, Carubv10021081m.g, Carubv10021082m.g, Carubv10021083m.g, Carubv10021085m.g, Carubv10021086m.g, Carubv10021087m.g, Carubv10021090m.g, Carubv10021095m.g, Carubv10021108m.g, Carubv10021109m.g, Carubv10021111m.g, Carubv10021112m.g, Carubv10021114m.g, Carubv10021118m.g,
Carubv10021131m.g, Carubv10021137m.g, Carubv10021139m.g, Carubv10021142m.g, Carubv10021144m.g, Carubv10021150m.g, Carubv10021157m.g, Carubv10021162m.g, Carubv10021164m.g, Carubv10021166m.g, Carubv10021181m.g, Carubv10021183m.g, Carubv10021189m.g, Carubv10021194m.g, Carubv10021202m.g, Carubv10021205m.g, Carubv10021213m.g, Carubv10021221m.g, Carubv10021222m.g, Carubv10021224m.g, Carubv10021226m.g, Carubv10021227m.g, Carubv10021228m.g, Carubv10021229m.g, Carubv10021237m.g,
Carubv10021243m.g, Carubv10021244m.g, Carubv10021245m.g, Carubv10021246m.g, Carubv10021267m.g, Carubv10021285m.g, Carubv10021290m.g, Carubv10021297m.g, Carubv10021300m.g, Carubv10021312m.g, Carubv10021315m.g, Carubv10021316m.g, Carubv10021317m.g, Carubv10021321m.g, Carubv10021323m.g, Carubv10021330m.g, Carubv10021333m.g, Carubv10021338m.g, Carubv10021339m.g, Carubv10021346m.g, Carubv10021356m.g, Carubv10021361m.g, Carubv10021364m.g, Carubv10021367m.g, Carubv10021369m.g,
Carubv10021370m.g, Carubv10021372m.g, Carubv10021374m.g, Carubv10021378m.g, Carubv10021384m.g, Carubv10021386m.g, Carubv10021387m.g, Carubv10021388m.g, Carubv10021399m.g, Carubv10021402m.g, Carubv10021403m.g, Carubv10021405m.g, Carubv10021412m.g, Carubv10021418m.g, Carubv10021420m.g, Carubv10021425m.g, Carubv10021435m.g, Carubv10021441m.g, Carubv10021442m.g, Carubv10021446m.g, Carubv10021451m.g, Carubv10021455m.g, Carubv10021474m.g, Carubv10021486m.g, Carubv10021487m.g,
Carubv10021489m.g, Carubv10021498m.g, Carubv10021500m.g, Carubv10021502m.g, Carubv10021511m.g, Carubv10021517m.g, Carubv10021526m.g, Carubv10021528m.g, Carubv10021532m.g, Carubv10021546m.g, Carubv10021549m.g, Carubv10021565m.g, Carubv10021577m.g, Carubv10021578m.g, Carubv10021583m.g, Carubv10021588m.g, Carubv10021591m.g, Carubv10021593m.g, Carubv10021595m.g, Carubv10021596m.g, Carubv10021601m.g, Carubv10021602m.g, Carubv10021608m.g, Carubv10021609m.g, Carubv10021620m.g,
Carubv10021623m.g, Carubv10021628m.g, Carubv10021632m.g, Carubv10021636m.g, Carubv10021647m.g, Carubv10021649m.g, Carubv10021652m.g, Carubv10021660m.g, Carubv10021665m.g, Carubv10021668m.g, Carubv10021670m.g, Carubv10021684m.g, Carubv10021689m.g, Carubv10021690m.g, Carubv10021694m.g, Carubv10021700m.g, Carubv10021703m.g, Carubv10021706m.g, Carubv10021713m.g, Carubv10021716m.g, Carubv10021718m.g, Carubv10021724m.g, Carubv10021725m.g, Carubv10021730m.g, Carubv10021731m.g,
Carubv10021732m.g, Carubv10021736m.g, Carubv10021737m.g, Carubv10021738m.g, Carubv10021742m.g, Carubv10021744m.g, Carubv10021749m.g, Carubv10021752m.g, Carubv10021760m.g, Carubv10021767m.g, Carubv10021770m.g, Carubv10021775m.g, Carubv10021776m.g, Carubv10021777m.g, Carubv10021778m.g, Carubv10021783m.g, Carubv10021792m.g, Carubv10021795m.g, Carubv10021802m.g, Carubv10021804m.g, Carubv10021807m.g, Carubv10021812m.g, Carubv10021816m.g, Carubv10021821m.g, Carubv10021826m.g,
Carubv10021832m.g, Carubv10021838m.g, Carubv10021844m.g, Carubv10021852m.g, Carubv10021857m.g, Carubv10021862m.g, Carubv10021875m.g, Carubv10021876m.g, Carubv10021878m.g, Carubv10021884m.g, Carubv10021885m.g, Carubv10021886m.g, Carubv10021895m.g, Carubv10021896m.g, Carubv10021910m.g, Carubv10021914m.g, Carubv10021930m.g, Carubv10021931m.g, Carubv10021932m.g, Carubv10021933m.g, Carubv10021938m.g, Carubv10021940m.g, Carubv10021941m.g, Carubv10021946m.g, Carubv10021948m.g,
Carubv10021950m.g, Carubv10021952m.g, Carubv10021956m.g, Carubv10021960m.g, Carubv10021963m.g, Carubv10021967m.g, Carubv10021975m.g, Carubv10021978m.g, Carubv10021988m.g, Carubv10021989m.g, Carubv10021996m.g, Carubv10022017m.g, Carubv10022023m.g, Carubv10022036m.g, Carubv10022037m.g, Carubv10022041m.g, Carubv10022045m.g, Carubv10022048m.g, Carubv10022051m.g, Carubv10022052m.g, Carubv10022053m.g, Carubv10022056m.g, Carubv10022066m.g, Carubv10022071m.g, Carubv10022074m.g,
Carubv10022075m.g, Carubv10022083m.g, Carubv10022096m.g, Carubv10022101m.g, Carubv10022112m.g, Carubv10022116m.g, Carubv10022117m.g, Carubv10022120m.g, Carubv10022123m.g, Carubv10022126m.g, Carubv10022131m.g, Carubv10022141m.g, Carubv10022143m.g, Carubv10022145m.g, Carubv10022148m.g, Carubv10022151m.g, Carubv10022168m.g, Carubv10022175m.g, Carubv10022181m.g, Carubv10022184m.g, Carubv10022187m.g, Carubv10022188m.g, Carubv10022198m.g, Carubv10022199m.g, Carubv10022200m.g,
Carubv10022202m.g, Carubv10022203m.g, Carubv10022206m.g, Carubv10022229m.g, Carubv10022231m.g, Carubv10022239m.g, Carubv10022245m.g, Carubv10022249m.g, Carubv10022255m.g, Carubv10022256m.g, Carubv10022261m.g, Carubv10022267m.g, Carubv10022272m.g, Carubv10022273m.g, Carubv10022284m.g, Carubv10022285m.g, Carubv10022287m.g, Carubv10022288m.g, Carubv10022289m.g, Carubv10022290m.g, Carubv10022297m.g, Carubv10022312m.g, Carubv10022326m.g, Carubv10022334m.g, Carubv10022345m.g,
Carubv10022348m.g, Carubv10022350m.g, Carubv10022355m.g, Carubv10022357m.g, Carubv10022365m.g, Carubv10022372m.g, Carubv10022387m.g, Carubv10022391m.g, Carubv10022399m.g, Carubv10022403m.g, Carubv10022405m.g, Carubv10022414m.g, Carubv10022415m.g, Carubv10022419m.g, Carubv10022434m.g, Carubv10022436m.g, Carubv10022441m.g, Carubv10022446m.g, Carubv10022453m.g, Carubv10022454m.g, Carubv10022459m.g, Carubv10022461m.g, Carubv10022462m.g, Carubv10022466m.g, Carubv10022469m.g,
Carubv10022482m.g, Carubv10022488m.g, Carubv10022491m.g, Carubv10022493m.g, Carubv10022497m.g, Carubv10022498m.g, Carubv10022499m.g, Carubv10022500m.g, Carubv10022501m.g, Carubv10022502m.g, Carubv10022504m.g, Carubv10022514m.g, Carubv10022515m.g, Carubv10022517m.g, Carubv10022519m.g, Carubv10022523m.g, Carubv10022532m.g, Carubv10022534m.g, Carubv10022546m.g, Carubv10022547m.g, Carubv10022551m.g, Carubv10022553m.g, Carubv10022555m.g, Carubv10022560m.g, Carubv10022569m.g,
Carubv10022579m.g, Carubv10022581m.g, Carubv10022587m.g, Carubv10022599m.g, Carubv10022600m.g, Carubv10022603m.g, Carubv10022607m.g, Carubv10022610m.g, Carubv10022611m.g, Carubv10022612m.g, Carubv10022616m.g, Carubv10022621m.g, Carubv10022629m.g, Carubv10022632m.g, Carubv10022635m.g, Carubv10022640m.g, Carubv10022647m.g, Carubv10022650m.g, Carubv10022662m.g, Carubv10022664m.g, Carubv10022669m.g, Carubv10022673m.g, Carubv10022675m.g, Carubv10022676m.g, Carubv10022677m.g,
Carubv10022680m.g, Carubv10022684m.g, Carubv10022686m.g, Carubv10022689m.g, Carubv10022694m.g, Carubv10022697m.g, Carubv10022706m.g, Carubv10022708m.g, Carubv10022714m.g, Carubv10022715m.g, Carubv10022719m.g, Carubv10022721m.g, Carubv10022722m.g, Carubv10022724m.g, Carubv10022728m.g, Carubv10022732m.g, Carubv10022742m.g, Carubv10022743m.g, Carubv10022744m.g, Carubv10022751m.g, Carubv10022756m.g, Carubv10022762m.g, Carubv10022763m.g, Carubv10022765m.g, Carubv10022769m.g,
Carubv10022772m.g, Carubv10022773m.g, Carubv10022774m.g, Carubv10022775m.g, Carubv10022778m.g, Carubv10022779m.g, Carubv10022780m.g, Carubv10022781m.g, Carubv10022783m.g, Carubv10022787m.g, Carubv10022789m.g, Carubv10022795m.g, Carubv10022796m.g, Carubv10022799m.g, Carubv10022801m.g, Carubv10022803m.g, Carubv10022812m.g, Carubv10022814m.g, Carubv10022820m.g, Carubv10022822m.g, Carubv10022825m.g, Carubv10022828m.g, Carubv10022831m.g, Carubv10022834m.g, Carubv10022841m.g,
Carubv10022845m.g, Carubv10022847m.g, Carubv10022850m.g, Carubv10022866m.g, Carubv10022868m.g, Carubv10022870m.g, Carubv10022879m.g, Carubv10022882m.g, Carubv10022884m.g, Carubv10022885m.g, Carubv10022888m.g, Carubv10022889m.g, Carubv10022892m.g, Carubv10022896m.g, Carubv10022901m.g, Carubv10022917m.g, Carubv10022924m.g, Carubv10022926m.g, Carubv10022932m.g, Carubv10022942m.g, Carubv10022958m.g, Carubv10022969m.g, Carubv10022970m.g, Carubv10022977m.g, Carubv10022982m.g,
Carubv10022995m.g, Carubv10023002m.g, Carubv10023005m.g, Carubv10023006m.g, Carubv10023008m.g, Carubv10023015m.g, Carubv10023022m.g, Carubv10023030m.g, Carubv10023034m.g, Carubv10023039m.g, Carubv10023040m.g, Carubv10023043m.g, Carubv10023044m.g, Carubv10023050m.g, Carubv10023054m.g, Carubv10023056m.g, Carubv10023060m.g, Carubv10023068m.g, Carubv10023074m.g, Carubv10023075m.g, Carubv10023077m.g, Carubv10023079m.g, Carubv10023082m.g, Carubv10023089m.g, Carubv10023090m.g,
Carubv10023093m.g, Carubv10023099m.g, Carubv10023101m.g, Carubv10023103m.g, Carubv10023104m.g, Carubv10023106m.g, Carubv10023111m.g, Carubv10023118m.g, Carubv10023121m.g, Carubv10023122m.g, Carubv10023123m.g, Carubv10023127m.g, Carubv10023136m.g, Carubv10023146m.g, Carubv10023147m.g, Carubv10023152m.g, Carubv10023154m.g, Carubv10023157m.g, Carubv10023160m.g, Carubv10023163m.g, Carubv10023165m.g, Carubv10023168m.g, Carubv10023174m.g, Carubv10023175m.g, Carubv10023178m.g,
Carubv10023180m.g, Carubv10023181m.g, Carubv10023187m.g, Carubv10023191m.g, Carubv10023201m.g, Carubv10023202m.g, Carubv10023208m.g, Carubv10023214m.g, Carubv10023221m.g, Carubv10023228m.g, Carubv10023232m.g, Carubv10023236m.g, Carubv10023238m.g, Carubv10023243m.g, Carubv10023251m.g, Carubv10023262m.g, Carubv10023264m.g, Carubv10023267m.g, Carubv10023272m.g, Carubv10023287m.g, Carubv10023288m.g, Carubv10023290m.g, Carubv10023297m.g, Carubv10023298m.g, Carubv10023300m.g
